Pathway: Nitrogen metabolism - Photinus pyralis (common eastern firefly)
KEGG pathway ppyr00910
Organism: Photinus pyralis (common eastern firefly) (Eukaryotes > Animals > Insects > Coleoptera)
The steps and any description are KEGG's general ones. This genome's genes are matched to them by orthology.
Class: Metabolism > Energy metabolism

[Reactions]
- Ammonia => L-Glutamine. ATP + L-Glutamate + Ammonia <=> ADP + Orthophosphate + L-Glutamine (R00253, EC 6.3.1.2). Catalysed by glutamine synthetase: 116165457, 116180330.
- L-Glutamate <=> Ammonia. L-Glutamate + NAD+ + H2O <=> 2-Oxoglutarate + Ammonia + NADH + H+ (R00243, EC 1.4.1.3). Catalysed by glutamate dehydrogenase (NAD(P)+): Gdh (116166973).
- L-Glutamate <=> Ammonia. L-Glutamate + NADP+ + H2O <=> 2-Oxoglutarate + Ammonia + NADPH + H+ (R00248, EC 1.4.1.3). Catalysed by glutamate dehydrogenase (NAD(P)+): Gdh.
- L-Glutamine => L-Glutamate. 2 L-Glutamate + NAD+ <=> L-Glutamine + 2-Oxoglutarate + NADH + H+ (R00093, EC 1.4.1.14). Catalysed by glutamate synthase (NADH): 116171129.
- CO2 => HCO3-. HCO3- + H+ <=> CO2 + H2O (R10092, EC 4.2.1.1). Catalysed by carbonic anhydrase: 116175167; carbonic anhydrase: CAHbeta (116171276); carbonic anhydrase: 116174050; carbonic anhydrase 2: 116164918; carbonic anhydrase 4: 116172922.
